Photosynthesis > CAM/C4 photosynthesis > phosphoenolpyruvate (PEP) carboxylase activity
Malus domestica, MapMan bin assignment (PLAZA 5.0)

Identifier: 1.4.1
Parent bin: Photosynthesis > CAM/C4 photosynthesis
Child terms with annotated genes: Photosynthesis > CAM/C4 photosynthesis > phosphoenolpyruvate (PEP) carboxylase activity > PEP carboxylase (6); Photosynthesis > CAM/C4 photosynthesis > phosphoenolpyruvate (PEP) carboxylase activity > PEP carboxylase regulatory kinase (PPCK) (2)

Photosynthesis > CAM/C4 photosynthesis > phosphoenolpyruvate (PEP) carboxylase activity > PEP carboxylase (6):
MD03G1242000, MD09G1237900, MD11G1261900, MD13G1049200, MD16G1050300, MD17G1230800

Photosynthesis > CAM/C4 photosynthesis > phosphoenolpyruvate (PEP) carboxylase activity > PEP carboxylase regulatory kinase (PPCK) (2):
- MD04G1229200
- MD16G1217500
